# PGSC0003DMG400031314 targets

Organism: Solanum tuberosum
Source: PlantRegMap
Method: promoter scan with the factor's binding motif, no further support

Genes with the motif in their promoter (690):
PGSC0003DMG400033149 PGSC0003DMG400039690 PGSC0003DMG400040946 PGSC0003DMG400038615 PGSC0003DMG400029796 PGSC0003DMG400046196 PGSC0003DMG400036834 PGSC0003DMG400002761 PGSC0003DMG400035447 PGSC0003DMG400036638 PGSC0003DMG400030508 PGSC0003DMG400036396 PGSC0003DMG400029317 PGSC0003DMG400037301 PGSC0003DMG400006643 PGSC0003DMG401032501 PGSC0003DMG402016981 PGSC0003DMG400017283 PGSC0003DMG400026745 PGSC0003DMG400018453 PGSC0003DMG400031821 PGSC0003DMG400041655 PGSC0003DMG400020869 PGSC0003DMG401004862 PGSC0003DMG401021989
PGSC0003DMG400043461 PGSC0003DMG400041006 PGSC0003DMG400004860 PGSC0003DMG400035217 PGSC0003DMG400000393 PGSC0003DMG402026306 PGSC0003DMG400013931 PGSC0003DMG400023789 PGSC0003DMG400026254 PGSC0003DMG400029137 PGSC0003DMG400035673 PGSC0003DMG400012682 PGSC0003DMG400027967 PGSC0003DMG400010351 PGSC0003DMG400047132 PGSC0003DMG400038990 PGSC0003DMG400024559 PGSC0003DMG402027256 PGSC0003DMG401005796 PGSC0003DMG400028406 PGSC0003DMG400018090 PGSC0003DMG400035522 PGSC0003DMG400034334 PGSC0003DMG400040357 PGSC0003DMG400006230
PGSC0003DMG400029632 PGSC0003DMG400012491 PGSC0003DMG400036992 PGSC0003DMG400019147 PGSC0003DMG400035156 PGSC0003DMG400041543 PGSC0003DMG400020370 PGSC0003DMG400036251 PGSC0003DMG400029445 PGSC0003DMG400044961 PGSC0003DMG401032252 PGSC0003DMG400043628 PGSC0003DMG400025577 PGSC0003DMG400007714 PGSC0003DMG400011935 PGSC0003DMG400002959 PGSC0003DMG400028840 PGSC0003DMG400009146 PGSC0003DMG400002069 PGSC0003DMG400013618 PGSC0003DMG400046111 PGSC0003DMG400034882 PGSC0003DMG400019202 PGSC0003DMG400021777 PGSC0003DMG400008589
PGSC0003DMG400044514 PGSC0003DMG400006952 PGSC0003DMG400044635 PGSC0003DMG400028841 PGSC0003DMG400000409 PGSC0003DMG400009181 PGSC0003DMG400005002 PGSC0003DMG400043226 PGSC0003DMG400022873 PGSC0003DMG400029781 PGSC0003DMG400031325 PGSC0003DMG401017944 PGSC0003DMG402025318 PGSC0003DMG400008969 PGSC0003DMG400025911 PGSC0003DMG400044420 PGSC0003DMG400018829 PGSC0003DMG400014761 PGSC0003DMG400017317 PGSC0003DMG400003555 PGSC0003DMG401004281 PGSC0003DMG400010136 PGSC0003DMG400040234 PGSC0003DMG400025755 PGSC0003DMG400027053
PGSC0003DMG400004241 PGSC0003DMG400027109 PGSC0003DMG400033060 PGSC0003DMG400046430 PGSC0003DMG400033945 PGSC0003DMG400002351 PGSC0003DMG400006682 PGSC0003DMG400021859 PGSC0003DMG400023413 PGSC0003DMG400009141 PGSC0003DMG400012422 PGSC0003DMG401002106 PGSC0003DMG400043779 PGSC0003DMG402004637 PGSC0003DMG400035859 PGSC0003DMG400014617 PGSC0003DMG400026393 PGSC0003DMG400044621 PGSC0003DMG400022196 PGSC0003DMG400007880 PGSC0003DMG400015411 PGSC0003DMG400010964 PGSC0003DMG400038126 PGSC0003DMG400002821 PGSC0003DMG400037910
PGSC0003DMG400042603 PGSC0003DMG400025063 PGSC0003DMG400026231 PGSC0003DMG400029794 PGSC0003DMG400030617 PGSC0003DMG400032223 PGSC0003DMG400018198 PGSC0003DMG400039712 PGSC0003DMG400012517 PGSC0003DMG400028991 PGSC0003DMG400012398 PGSC0003DMG400044845 PGSC0003DMG400038390 PGSC0003DMG400020064 PGSC0003DMG400024357 PGSC0003DMG400030384 PGSC0003DMG400027591 PGSC0003DMG400027187 PGSC0003DMG400004396 PGSC0003DMG400010050 PGSC0003DMG400026717 PGSC0003DMG400036779 PGSC0003DMG400046626 PGSC0003DMG400022516 PGSC0003DMG400009678
PGSC0003DMG400012185 PGSC0003DMG400029924 PGSC0003DMG400008580 PGSC0003DMG400006843 PGSC0003DMG400001967 PGSC0003DMG400020210 PGSC0003DMG401011292 PGSC0003DMG400002074 PGSC0003DMG400027155 PGSC0003DMG400035980 PGSC0003DMG400040353 PGSC0003DMG400018719 PGSC0003DMG400005016 PGSC0003DMG403018633 PGSC0003DMG400025209 PGSC0003DMG400026534 PGSC0003DMG400002674 PGSC0003DMG400022598 PGSC0003DMG400002953 PGSC0003DMG400009205 PGSC0003DMG400045700 PGSC0003DMG400002091 PGSC0003DMG400011611 PGSC0003DMG400006780 PGSC0003DMG400030541
PGSC0003DMG400046220 PGSC0003DMG400043480 PGSC0003DMG400039721 PGSC0003DMG400027238 PGSC0003DMG400019586 PGSC0003DMG400011555 PGSC0003DMG400033068 PGSC0003DMG400039669 PGSC0003DMG400007180 PGSC0003DMG402014608 PGSC0003DMG400036333 PGSC0003DMG400026652 PGSC0003DMG400009356 PGSC0003DMG400029167 PGSC0003DMG400037233 PGSC0003DMG400036321 PGSC0003DMG400047256 PGSC0003DMG400012488 PGSC0003DMG400027465 PGSC0003DMG400004781 PGSC0003DMG400027910 PGSC0003DMG400043124 PGSC0003DMG402009187 PGSC0003DMG400005015 PGSC0003DMG400015267
PGSC0003DMG400025119 PGSC0003DMG400001647 PGSC0003DMG400010664 PGSC0003DMG400024209 PGSC0003DMG400046357 PGSC0003DMG400040982 PGSC0003DMG400041610 PGSC0003DMG400046631 PGSC0003DMG400002403 PGSC0003DMG400016191 PGSC0003DMG400046094 PGSC0003DMG400010370 PGSC0003DMG400047054 PGSC0003DMG400046956 PGSC0003DMG404026043 PGSC0003DMG400040938 PGSC0003DMG400043431 PGSC0003DMG400046950 PGSC0003DMG400017950 PGSC0003DMG400021224 PGSC0003DMG400045908 PGSC0003DMG400040029 PGSC0003DMG400045346 PGSC0003DMG400011279 PGSC0003DMG400035355
PGSC0003DMG400028842 PGSC0003DMG400013074 PGSC0003DMG400031326 PGSC0003DMG400039140 PGSC0003DMG402003286 PGSC0003DMG400046468 PGSC0003DMG400042170 PGSC0003DMG400003020 PGSC0003DMG400012864 PGSC0003DMG400029046 PGSC0003DMG400034817 PGSC0003DMG400043574 PGSC0003DMG400004045 PGSC0003DMG400029742 PGSC0003DMG401008288 PGSC0003DMG400045795 PGSC0003DMG400008299 PGSC0003DMG402026555 PGSC0003DMG400011929 PGSC0003DMG400002828 PGSC0003DMG400047348 PGSC0003DMG400040895 PGSC0003DMG400016786 PGSC0003DMG400006321 PGSC0003DMG400035610
PGSC0003DMG400045252 PGSC0003DMG400002035 PGSC0003DMG400028883 PGSC0003DMG400036090 PGSC0003DMG401021149 PGSC0003DMG400005109 PGSC0003DMG400027374 PGSC0003DMG400016636 PGSC0003DMG400027168 PGSC0003DMG400039580 PGSC0003DMG400014808 PGSC0003DMG400031329 PGSC0003DMG402012897 PGSC0003DMG403025662 PGSC0003DMG400014771 PGSC0003DMG400041884 PGSC0003DMG401025314 PGSC0003DMG400042058 PGSC0003DMG400020674 PGSC0003DMG400024260 PGSC0003DMG400023393 PGSC0003DMG400006351 PGSC0003DMG400012208 PGSC0003DMG400030694 PGSC0003DMG400038066
PGSC0003DMG400000980 PGSC0003DMG400006481 PGSC0003DMG400025974 PGSC0003DMG400034737 PGSC0003DMG400022116 PGSC0003DMG400034308 PGSC0003DMG400007276 PGSC0003DMG400021508 PGSC0003DMG400036759 PGSC0003DMG400004872 PGSC0003DMG400027807 PGSC0003DMG400013162 PGSC0003DMG400041578 PGSC0003DMG400044172 PGSC0003DMG400022518 PGSC0003DMG402014160 PGSC0003DMG400001328 PGSC0003DMG400001882 PGSC0003DMG402028528 PGSC0003DMG400041824 PGSC0003DMG400044398 PGSC0003DMG400043154 PGSC0003DMG400036440 PGSC0003DMG401022784 PGSC0003DMG400020835
PGSC0003DMG400026116 PGSC0003DMG400036445 PGSC0003DMG400001970 PGSC0003DMG400019251 PGSC0003DMG400038938 PGSC0003DMG400010302 PGSC0003DMG400012158 PGSC0003DMG400039270 PGSC0003DMG400023972 PGSC0003DMG400044381 PGSC0003DMG400015693 PGSC0003DMG401026555 PGSC0003DMG400031109 PGSC0003DMG400019601 PGSC0003DMG400046114 PGSC0003DMG400011201 PGSC0003DMG400036395 PGSC0003DMG400040205 PGSC0003DMG400015158 PGSC0003DMG400020673 PGSC0003DMG400041787 PGSC0003DMG400010985 PGSC0003DMG400006056 PGSC0003DMG400030424 PGSC0003DMG400018577
PGSC0003DMG400039054 PGSC0003DMG400028473 PGSC0003DMG400044626 PGSC0003DMG400008631 PGSC0003DMG400022217 PGSC0003DMG400022430 PGSC0003DMG400034354 PGSC0003DMG400016835 PGSC0003DMG400032520 PGSC0003DMG400007187 PGSC0003DMG400007846 PGSC0003DMG400010447 PGSC0003DMG401004219 PGSC0003DMG401005259 PGSC0003DMG400025912 PGSC0003DMG400046841 PGSC0003DMG402023866 PGSC0003DMG400003107 PGSC0003DMG400007580 PGSC0003DMG400023997 PGSC0003DMG400000022 PGSC0003DMG400026426 PGSC0003DMG400045032 PGSC0003DMG400012565 PGSC0003DMG400041285
PGSC0003DMG400038645 PGSC0003DMG400002200 PGSC0003DMG401017925 PGSC0003DMG400042482 PGSC0003DMG400045783 PGSC0003DMG400038713 PGSC0003DMG400038526 PGSC0003DMG402011536 PGSC0003DMG400044058 PGSC0003DMG400039623 PGSC0003DMG401004978 PGSC0003DMG400003013 PGSC0003DMG400012270 PGSC0003DMG400022515 PGSC0003DMG400003851 PGSC0003DMG400016973 PGSC0003DMG400029750 PGSC0003DMG400021173 PGSC0003DMG400041314 PGSC0003DMG401030323 PGSC0003DMG402025920 PGSC0003DMG400035613 PGSC0003DMG400046013 PGSC0003DMG400004284 PGSC0003DMG400000453
PGSC0003DMG400019518 PGSC0003DMG400005171 PGSC0003DMG400009559 PGSC0003DMG400038396 PGSC0003DMG400026291 PGSC0003DMG400019494 PGSC0003DMG402027557 PGSC0003DMG400004654 PGSC0003DMG400008165 PGSC0003DMG400028521 PGSC0003DMG400021488 PGSC0003DMG400023639 PGSC0003DMG400009964 PGSC0003DMG400018124 PGSC0003DMG400043491 PGSC0003DMG400003161 PGSC0003DMG400023435 PGSC0003DMG400022476 PGSC0003DMG400004981 PGSC0003DMG400019030 PGSC0003DMG400010268 PGSC0003DMG400045598 PGSC0003DMG400017335 PGSC0003DMG400020672 PGSC0003DMG400041233
PGSC0003DMG400008536 PGSC0003DMG400019637 PGSC0003DMG400037430 PGSC0003DMG400023060 PGSC0003DMG400002165 PGSC0003DMG400037132 PGSC0003DMG400037713 PGSC0003DMG400021855 PGSC0003DMG400022785 PGSC0003DMG400024270 PGSC0003DMG400011189 PGSC0003DMG400023169 PGSC0003DMG400040688 PGSC0003DMG400017723 PGSC0003DMG400036352 PGSC0003DMG400002102 PGSC0003DMG400019445 PGSC0003DMG400031789 PGSC0003DMG403018293 PGSC0003DMG400046701 PGSC0003DMG400044669 PGSC0003DMG400043608 PGSC0003DMG400015410 PGSC0003DMG400028984 PGSC0003DMG400030504
PGSC0003DMG400021397 PGSC0003DMG400037313 PGSC0003DMG400015804 PGSC0003DMG400045063 PGSC0003DMG401023866 PGSC0003DMG400009708 PGSC0003DMG400037451 PGSC0003DMG400042106 PGSC0003DMG400002952 PGSC0003DMG402020059 PGSC0003DMG400047034 PGSC0003DMG400018169 PGSC0003DMG400018714 PGSC0003DMG400014772 PGSC0003DMG400008352 PGSC0003DMG400003908 PGSC0003DMG400026325 PGSC0003DMG400004600 PGSC0003DMG400040665 PGSC0003DMG400037879 PGSC0003DMG400043179 PGSC0003DMG400042673 PGSC0003DMG400013389 PGSC0003DMG401023899 PGSC0003DMG402001159
PGSC0003DMG401002542 PGSC0003DMG400037937 PGSC0003DMG400021383 PGSC0003DMG400025913 PGSC0003DMG400037241 PGSC0003DMG400046986 PGSC0003DMG400028575 PGSC0003DMG400002049 PGSC0003DMG400038436 PGSC0003DMG402020444 PGSC0003DMG400047037 PGSC0003DMG400035310 PGSC0003DMG400001524 PGSC0003DMG400026294 PGSC0003DMG400035445 PGSC0003DMG400015292 PGSC0003DMG401012173 PGSC0003DMG401022133 PGSC0003DMG400042986 PGSC0003DMG400012394 PGSC0003DMG400012157 PGSC0003DMG400003236 PGSC0003DMG400012969 PGSC0003DMG400035479 PGSC0003DMG400041327
PGSC0003DMG400039098 PGSC0003DMG400014251 PGSC0003DMG400013359 PGSC0003DMG400001452 PGSC0003DMG400038159 PGSC0003DMG400000492 PGSC0003DMG400038676 PGSC0003DMG400038763 PGSC0003DMG400020802 PGSC0003DMG402023672 PGSC0003DMG400007008 PGSC0003DMG400040499 PGSC0003DMG400000254 PGSC0003DMG400016298 PGSC0003DMG402021097 PGSC0003DMG400041037 PGSC0003DMG400047276 PGSC0003DMG400037392 PGSC0003DMG400015190 PGSC0003DMG400022171 PGSC0003DMG400022063 PGSC0003DMG400023554 PGSC0003DMG400020327 PGSC0003DMG400019248 PGSC0003DMG400024487
PGSC0003DMG400043677 PGSC0003DMG400022358 PGSC0003DMG400035721 PGSC0003DMG400028833 PGSC0003DMG400030971 PGSC0003DMG400002183 PGSC0003DMG400030631 PGSC0003DMG400037912 PGSC0003DMG400031815 PGSC0003DMG400011324 PGSC0003DMG400012289 PGSC0003DMG400043448 PGSC0003DMG400034652 PGSC0003DMG400016654 PGSC0003DMG400044919 PGSC0003DMG400031197 PGSC0003DMG400034568 PGSC0003DMG400001636 PGSC0003DMG400014203 PGSC0003DMG400010283 PGSC0003DMG400036065 PGSC0003DMG400005746 PGSC0003DMG400006905 PGSC0003DMG400009296 PGSC0003DMG400005110
PGSC0003DMG400010132 PGSC0003DMG400009362 PGSC0003DMG400042258 PGSC0003DMG400004814 PGSC0003DMG400003221 PGSC0003DMG400011081 PGSC0003DMG400012953 PGSC0003DMG400008227 PGSC0003DMG400001607 PGSC0003DMG400013399 PGSC0003DMG400041232 PGSC0003DMG400037019 PGSC0003DMG400015830 PGSC0003DMG400029694 PGSC0003DMG400012856 PGSC0003DMG400004472 PGSC0003DMG400026112 PGSC0003DMG400039547 PGSC0003DMG400037125 PGSC0003DMG402030822 PGSC0003DMG400018537 PGSC0003DMG400018574 PGSC0003DMG402017590 PGSC0003DMG400013525 PGSC0003DMG400001584
PGSC0003DMG400030990 PGSC0003DMG400014103 PGSC0003DMG400045449 PGSC0003DMG400012490 PGSC0003DMG400036549 PGSC0003DMG400019788 PGSC0003DMG400029272 PGSC0003DMG400027259 PGSC0003DMG400019627 PGSC0003DMG400042596 PGSC0003DMG400021123 PGSC0003DMG400030498 PGSC0003DMG402004603 PGSC0003DMG402009815 PGSC0003DMG400003912 PGSC0003DMG400028434 PGSC0003DMG401018597 PGSC0003DMG400037929 PGSC0003DMG400030095 PGSC0003DMG400008521 PGSC0003DMG400017302 PGSC0003DMG400042908 PGSC0003DMG400035949 PGSC0003DMG400039585 PGSC0003DMG400024766
PGSC0003DMG400006975 PGSC0003DMG400003069 PGSC0003DMG401028683 PGSC0003DMG400006904 PGSC0003DMG400011167 PGSC0003DMG400003177 PGSC0003DMG400043408 PGSC0003DMG400025129 PGSC0003DMG400003794 PGSC0003DMG400024470 PGSC0003DMG400043043 PGSC0003DMG400035483 PGSC0003DMG400002851 PGSC0003DMG400000317 PGSC0003DMG400029746 PGSC0003DMG400013830 PGSC0003DMG400013753 PGSC0003DMG400007640 PGSC0003DMG400036559 PGSC0003DMG400046234 PGSC0003DMG400000221 PGSC0003DMG400005718 PGSC0003DMG400006317 PGSC0003DMG400000416 PGSC0003DMG400045277
PGSC0003DMG401000201 PGSC0003DMG402018696 PGSC0003DMG400032101 PGSC0003DMG400014403 PGSC0003DMG400041049 PGSC0003DMG400010662 PGSC0003DMG402021491 PGSC0003DMG400035438 PGSC0003DMG400042891 PGSC0003DMG400023702 PGSC0003DMG400039328 GMP PGSC0003DMG400038022 PGSC0003DMG400044773 PGSC0003DMG402026486 PGSC0003DMG400044893 PGSC0003DMG400045575 PGSC0003DMG400014383 PGSC0003DMG400033154 PGSC0003DMG400010418 PGSC0003DMG400041467 PGSC0003DMG400016190 PGSC0003DMG400025793 PGSC0003DMG400042455 PGSC0003DMG400034563
PGSC0003DMG400020892 PGSC0003DMG400010550 PGSC0003DMG400001032 PGSC0003DMG400031219 PGSC0003DMG400012973 PGSC0003DMG400035037 PGSC0003DMG400036118 PGSC0003DMG400011033 PGSC0003DMG400041508 PGSC0003DMG400022184 PGSC0003DMG400008694 PGSC0003DMG400039780 PGSC0003DMG400039867 PGSC0003DMG400001860 PGSC0003DMG400005057 PGSC0003DMG400012664 PGSC0003DMG400030707 PGSC0003DMG400007079 PGSC0003DMG400027233 PGSC0003DMG400027513 PGSC0003DMG400013825 PGSC0003DMG400043478 PGSC0003DMG402001610 PGSC0003DMG400017724 PGSC0003DMG400046055
PGSC0003DMG400035452 PGSC0003DMG400000144 PGSC0003DMG400021934 PGSC0003DMG400023812 PGSC0003DMG400018235 PGSC0003DMG400037949 PGSC0003DMG400036560 PGSC0003DMG400020103 PGSC0003DMG400003811 PGSC0003DMG400005295 PGSC0003DMG400037722 PGSC0003DMG400042345 PGSC0003DMG402011292 PGSC0003DMG400014779 PGSC0003DMG400031467 PGSC0003DMG400012848 PGSC0003DMG400005616 PGSC0003DMG400014426 PGSC0003DMG400018817 PGSC0003DMG400045228 PGSC0003DMG400043889 PGSC0003DMG403011252 PGSC0003DMG400012584 PGSC0003DMG400041144 PGSC0003DMG400042190
PGSC0003DMG400030242 PGSC0003DMG401015259 PGSC0003DMG400015184 PGSC0003DMG400027521 PGSC0003DMG400043277 PGSC0003DMG400031398 PGSC0003DMG400006945 PGSC0003DMG400022758 PGSC0003DMG400039427 PGSC0003DMG400038880 PGSC0003DMG400045170 PGSC0003DMG400001371 PGSC0003DMG400025825 PGSC0003DMG401025908 PGSC0003DMG400010965
